Phosphatidylinositol phosphate biosynthesis in Streptomyces chromofuscus

Class: Phospholipid metabolism. Proteins placed by automatic annotation (unreviewed entries).

Member. Genes: IPT68_06660 (A0A7M2TCE9)
  1,2-di-(9Z-octadecenoyl)-sn-glycero-3-cytidine-5'-diphosphate + 1D-myo-inositol 3-phosphate = 1,2-di-(9Z-octadecenoyl)-sn-glycero-3-phospho-(1D-myo-inositol-3-phosphate) + CMP + H(+) [RHEA:61216]
  a CDP-1,2-diacyl-sn-glycerol + 1D-myo-inositol 3-phosphate = a 1,2-diacyl-sn-glycero-3-phospho-(1D-myo-inositol-3-phosphate) + CMP + H(+) [RHEA:60504]
